Organism: Halotalea alkalilenta IHB B 13600, genome GCF_001648175.1 (Gammaproteobacteria); 4 of 4 orthologous groups of one pathway present.

- ProB, Glutamate 5-kinase (COG0263; EC 2.7.2.11): A5892_RS19190 (WP_064124147.1, 377 aa)
- ProA, Gamma-glutamyl phosphate reductase (COG0014; EC 1.2.1.41): A5892_RS10700 (WP_064122794.1, 431 aa)
- ProC, Pyrroline-5-carboxylate reductase (COG0345; EC 1.5.1.2): A5892_RS00040 (WP_064121053.1, 274 aa)
- OCDMu, Ornithine cyclodeaminase (COG2423; EC 4.3.1.12): A5892_RS01620 (WP_064121305.1, 334 aa)

Pathway or system: Proline biosynthesis.
